Cell cycle organisation > DNA replication > preinitiation
Asparagus officinalis, MapMan bin assignment (PLAZA 5.0)

Identifier: 13.2.1
Parent bin: Cell cycle organisation > DNA replication
Child terms with annotated genes: Cell cycle organisation > DNA replication > preinitiation > origin recognition complex (7); Cell cycle organisation > DNA replication > preinitiation > MCM replicative DNA helicase complex (8); Cell cycle organisation > DNA replication > preinitiation > helicase auxiliary factor (CDT1) (5); Cell cycle organisation > DNA replication > preinitiation > helicase loading factor (CDC6) (1); Cell cycle organisation > DNA replication > preinitiation > DNA topoisomerase (TOP1) (2); Cell cycle organisation > DNA replication > preinitiation > DNA topoisomerase (TOP2) (1); Cell cycle organisation > DNA replication > preinitiation > chromatin stabilizing factor (TSK) (1)

Cell cycle organisation > DNA replication > preinitiation > origin recognition complex (7):
- evm.TU.AsparagusV1_10.57.V1.1
- evm.TU.AsparagusV1_07.3937.V1.1
- evm.TU.AsparagusV1_08.1022.V1.1
- evm.TU.AsparagusV1_01.3192.V1.1
- evm.TU.AsparagusV1_03.2113.V1.1
- evm.TU.AsparagusV1_07.3522.V1.1
- evm.TU.AsparagusV1_Unassigned.762.V1.1

Cell cycle organisation > DNA replication > preinitiation > MCM replicative DNA helicase complex (8):
evm.TU.AsparagusV1_01.2767.V1.1, evm.TU.AsparagusV1_01.2869.V1.1, evm.TU.AsparagusV1_01.588.V1.1, evm.TU.AsparagusV1_05.2754.V1.1, evm.TU.AsparagusV1_08.3367.V1.1, evm.TU.AsparagusV1_08.785.V1.1, evm.TU.AsparagusV1_09.1538.V1.1, evm.TU.AsparagusV1_Unassigned.1104.V1.1

Cell cycle organisation > DNA replication > preinitiation > helicase auxiliary factor (CDT1) (5):
evm.TU.AsparagusV1_01.1293.V1.1 evm.TU.AsparagusV1_01.1294.V1.1 evm.TU.AsparagusV1_01.684.V1.1 evm.TU.AsparagusV1_04.1802.V1.1 evm.TU.AsparagusV1_10.1115.V1.1

Cell cycle organisation > DNA replication > preinitiation > helicase loading factor (CDC6) (1):
- evm.TU.AsparagusV1_02.17.V1.1

Cell cycle organisation > DNA replication > preinitiation > DNA topoisomerase (TOP1) (2):
evm.TU.AsparagusV1_01.254.V1.1 evm.TU.AsparagusV1_05.3037.V1.1

Cell cycle organisation > DNA replication > preinitiation > DNA topoisomerase (TOP2) (1):
evm.TU.AsparagusV1_04.918.V1.1

Cell cycle organisation > DNA replication > preinitiation > chromatin stabilizing factor (TSK) (1):
- evm.TU.AsparagusV1_08.2698.V1.1
